# Amino acid metabolism > biosynthesis > shikimate family > phenylalanine and tyrosine > arogenate dehydrogenase (ADH)

Organism: Allium sativum
Source: MapMan bin assignment (PLAZA 5.0)

Genes assigned to this bin (6):
- Asa0G01710
- Asa2G04157
- Asa3G00816
- Asa3G03019
- Asa5G02563
- Asa5G02577

Identifier: 4.1.5.2.3
Parent bin: Amino acid metabolism > biosynthesis > shikimate family > phenylalanine and tyrosine
